Protein farnesyltransferase

Organism: Drosophila melanogaster
Cofactors: Zinc (II) ion

Subunits
Protein farnesyltransferase subunit beta (Dmel\CG17565, UniProt Q9VEV7), EC 2.5.1.58. Catalyzes the transfer of a farnesyl moiety from farnesyl diphosphate to a cysteine at the fourth position from the C-terminus of several proteins. The beta subunit is responsible for peptide-binding.
Farnesyl transferase alpha, isoform A (Fnta, UniProt Q9VR31)

Reactions catalysed
(2E,6E)-Farnesyl diphosphate + L-Cystine => L-Cystine + Pyrophosphate